EMBL GEMs Tessaracoccus bendigoensis DSM 12906: Starch and sucrose metabolism
Organism: Tessaracoccus bendigoensis DSM 12906
4 reactions and 7 genes.
The model file names no subsystems; reactions are grouped by the subsystem or pathway that their identifiers have in BiGG, VMH, KEGG or MetaCyc, so a group may be only a fragment of its pathway.

1. Beta-glucosidase (BGLA), EC 3.2.1.74
   H2O + Cellobiose -> 2 D-Glucose  (cytosol)
   Genes: WP_073185489.1 or WP_073186992.1

2. Beta-fructofuranosidase (FFSD1r)
   H2O + Alpha,alpha'-Trehalose 6-phosphate -> D-Fructose + D-Glucose 6-phosphate  (cytosol)
   Genes: WP_073190577.1

3. Alpha glucosidase (MALT), EC 3.2.1.20
   H2O + Maltose -> 2 D-Glucose  (cytosol)
   Genes: WP_073186068.1 or WP_073190717.1 or WP_084189529.1

4. Maltose phosphorylase (MPL), EC 2.4.1.8
   Maltose + Phosphate -> D-Glucose + Beta D Glucose 1 phosphate  (cytosol)
   Genes: WP_073186062.1